A KEGG organism pathway
Organism: Novosphingobium pentaromativorans (Prokaryotes > Bacteria > Alphaproteobacteria > Novosphingobium)
The steps and any description are KEGG's general ones. This genome's genes are matched to them by orthology.

Genes
- JI59_23055: membrane protein [K12340]
- JI59_11700: membrane protein [K12340]
- JI59_13705: type I secretion protein TolC [K12340]
- JI59_18800: preprotein translocase subunit SecD [K03072]
- JI59_18805: preprotein translocase subunit SecF [K03074]
- JI59_16060: preprotein translocase subunit SecE [K03073]
- JI59_03095: preprotein translocase subunit SecG [K03075]
- JI59_15455: preprotein translocase subunit SecY [K03076]
- JI59_18795: preprotein translocase subunit YajC [K03210]
- JI59_13380: membrane protein insertase YidC [K03217]
- JI59_01920: preprotein translocase subunit SecA [K03070; EC 7.4.2.8]
- JI59_05520: cell division protein FtsY [K03110]
- JI59_13525: preprotein translocase subunit SecB [K03071]
- JI59_05710: RNA-binding protein [K03106; EC 3.6.5.4]
- JI59_09130: preprotein translocase subunit TatA [K03116]
- JI59_09125: preprotein translocase subunit TatB [K03117]
- JI59_09120: MttB family protein [K03118]
- JI59_26240: hypothetical protein [K03194]
- JI59_14200: hypothetical protein [K03197]
- JI59_26230: type VI secretion protein [K03198]
- JI59_14205: type VI secretion protein [K03198]
- JI59_26220: Minor pilin of type IV secretion complex, VirB5 [K03200]
- JI59_14220: type VI secretion protein [K03204]
- JI59_26195: conjugal transfer protein [K03204]
- JI59_26210: VirB6 type IV secretion protein [K03201]
- JI59_14215: type VI secretion protein [K03201]
- JI59_26200: conjugal transfer protein TraJ [K03203]
- JI59_26190: hypothetical protein [K03195]
- JI59_14225: type VI secretion protein [K03195]
- JI59_26225: transporter [K03199; EC 7.4.2.8]
- JI59_14210: type VI secretion protein [K03199; EC 7.4.2.8]
- JI59_26185: type IV secretion protein VirB11 [K03196; EC 7.4.2.8]
- JI59_14230: type VI secretion protein [K03196; EC 7.4.2.8]
- JI59_26180: conjugal transfer protein TraG [K03205; EC 7.4.2.8]

This pathway is Bacterial secretion system - Novosphingobium pentaromativorans.
KEGG pathway npn03070
Class: Environmental Information Processing > Membrane transport

Gram-negative bacteria secrete a wide range of proteins whose functions include biogenesis of organelles, such as pilli and flagella, nutrient acquisition, virulence, and efflux of drugs and other toxins. Six distinct secretion systems have been shown to mediate protein export through the inner and outer membranes of Gram-negative bacteria. These pathways are highly conserved throughout the Gram-negative bacterial species. In Gram-positive bacteria, secreted proteins are commonly translocated across the single membrane by the Sec pathway or the two-arginine (Tat) pathway.
